One subsystem of AGORA2 Clostridium cellobioparum DSM 1351, a genome-scale metabolic model of Clostridium cellobioparum DSM 1351, version 2.01: 5 reactions and 5 genes.

- Coproporphyrinogen III + 2 H+ + O2 -> 2 CO2 + 2 H2O + Protoporphyrinogen IX in the cytosol. Coproporphyrinogen Oxidase (O2 Required) (EC 1.3.3.3), encoded by g.240320.CDS.5282.
- L-Glutamate 1-semialdehyde <-> 5-Amino-4-oxopentanoate in the cytosol. glutamate-1-semialdehyde aminotransferase (EC 5.4.3.8), encoded by g.240320.CDS.1683.
- 2 5-Amino-4-oxopentanoate -> 2 H2O + H+ + Porphobilinogen in the cytosol. Porphobilinogen Synthase (EC 4.2.1.24), encoded by g.240320.CDS.1445.
- H2O + 4 Porphobilinogen -> Hydroxymethylbilane + 4 Ammonium in the cytosol. Hydroxymethylbilane Synthase (EC 2.5.1.61, 4.3.1.8), encoded by g.240320.CDS.1146.
- Hydroxymethylbilane -> H2O + Uroporphyrinogen III in the cytosol. Uroporphyrinogen-Iii Synthase (EC 4.2.1.75), encoded by g.240320.CDS.1843.

Genes: g.240320.CDS.5282, g.240320.CDS.1683, g.240320.CDS.1146, g.240320.CDS.1445, g.240320.CDS.1843

Subsystem: Heme synthesis